TCA cycle in Halopseudomonas nanhaiensis SCS 2-3

Genome GCF_020025155.1 (Gammaproteobacteria); 13 of 16 orthologous groups present.

- GltA, Citrate synthase (COG0372; EC 2.3.3.16): KEM63_RS06075 (WP_223655297.1, 424 aa), KEM63_RS09425 (WP_223651009.1, 375 aa)
  oxaloacetate + acetyl-CoA + H2O = citrate + CoA + H(+)
- AcnA, Aconitase A (COG1048; EC 4.2.1.3): KEM63_RS05830 (WP_223655255.1, 904 aa), KEM63_RS09420 (WP_223651008.1, 864 aa)
  citrate = D-threo-isocitrate
- AcnB, Aconitase B (COG1049; EC 4.2.1.3): KEM63_RS08680 (WP_223655850.1, 864 aa)
  citrate = D-threo-isocitrate
- Icd, Isocitrate dehydrogenase (COG0538; EC 1.1.1.42): KEM63_RS08055 (WP_223655737.1, 419 aa)
  D-threo-isocitrate + NADP(+) = 2-oxoglutarate + CO2 + NADPH
- LeuB, Isocitrate dehydrogenase (COG0473; EC 1.1.1.42): KEM63_RS07135 (WP_223655498.1, 359 aa), KEM63_RS14255 (WP_223652779.1, 330 aa)
  D-threo-isocitrate + NADP(+) = 2-oxoglutarate + CO2 + NADPH
- SucA, 2-oxoglutarate dehydrogenase complex, dehydrogenase (E1) component (COG0567; EC 1.2.4.2): KEM63_RS06100 (WP_223655301.1, 945 aa)
  N(6)-[(R)-lipoyl]-L-lysyl-[protein] + 2-oxoglutarate + H(+) = N(6)-[(R)-S(8)-succinyldihydrolipoyl]-L-lysyl-[protein] + CO2
- SucD, Succinyl-CoA synthetase, alpha subunit (COG0074; EC 6.2.1.5): KEM63_RS06120 (WP_223655305.1, 293 aa)
  succinate + ATP + CoA = succinyl-CoA + ADP + phosphate
- SucC, Succinyl-CoA synthetase, beta subunit (COG0045; EC 6.2.1.5): KEM63_RS06115 (WP_223655304.1, 388 aa)
  succinate + ATP + CoA = succinyl-CoA + ADP + phosphate
- SdhA, Succinate dehydrogenase, flavoprotein subunit (COG1053; EC 1.3.5.1): KEM63_RS06090 (WP_223655299.1, 590 aa)
  a quinone + succinate = fumarate + a quinol
- SdhB/FrdB, Succinate dehydrogenase, Fe-S protein subunit (COG0479; EC 1.3.5.1): KEM63_RS06095 (WP_223655300.1, 234 aa)
  a quinone + succinate = fumarate + a quinol
- TtdA, Fumarate hydratase class I, N-terminal domain (COG1951; EC 4.2.1.2): KEM63_RS04930 (WP_223655087.1, 506 aa)
  (S)-malate = fumarate + H2O
- FumA, Fumarate hydratase class I, C-terminal domain (COG1838; EC 4.2.1.2): KEM63_RS04930 (WP_223655087.1, 506 aa)
  (S)-malate = fumarate + H2O
- FumC, Fumarase hydratase, class II (COG0114; EC 4.2.1.2): KEM63_RS11190 (WP_223651672.1, 459 aa)
  (S)-malate = fumarate + H2O
Not found in this genome: IcdM (COG2838), Mdh (COG0039), AllD (COG2055)
